MapMan bin: External stimuli response > symbiont > symbiosis signalling pathway > NSP1-NSP2 nodulation initiation complex > component NSP2
Species: Olea europaea
Database: MapMan bin assignment (PLAZA 5.0)
Identifier: 26.10.1.6.2
Parent bin: External stimuli response > symbiont > symbiosis signalling pathway > NSP1-NSP2 nodulation initiation complex

Genes assigned to this bin (2):
- Oeu047937.1
- Oeu047938.1
